RNA processing > mRNA silencing
Citrus clementina, MapMan bin assignment (PLAZA 5.0)

Identifier: 16.9
Parent bin: RNA processing
Child terms with annotated genes: RNA processing > mRNA silencing > transacting siRNA pathway (5); RNA processing > mRNA silencing > miRNA pathway (15); RNA processing > mRNA silencing > miRNA/siRNA methyltransferase (HEN1) (1)

RNA processing > mRNA silencing > transacting siRNA pathway (5):
- LOC18047931 (double-stranded RNA-binding protein 4)
- LOC18051492 (double-stranded RNA-binding protein 4)
- LOC18035986 (ribonuclease 3-like protein 1)
- LOC18048134 (SNF2 domain-containing protein CLASSY 3)
- LOC18054308 (dicer-like protein 4)

RNA processing > mRNA silencing > miRNA pathway (15):
LOC18034282, LOC18037351, LOC18047560, LOC18051131, LOC18032811, LOC18050049, LOC18040474, LOC18050293, LOC18049070, LOC18047526, LOC18054296, Ciclev10023615m.g, LOC18035730, LOC18040748, LOC18043433

RNA processing > mRNA silencing > miRNA/siRNA methyltransferase (HEN1) (1):
- LOC18051765 (small RNA 2'-O-methyltransferase)
